L-serine biosynthesis in Leucobacter viscericola

Class: Amino-acid biosynthesis. Proteins placed by automatic annotation (unreviewed entries).

Sub-pathway: L-serine from 3-phospho-D-glycerate
Step 1 of 3: phosphoglycerate dehydrogenase (EC 1.1.1.95); 2-oxoglutarate reductase (EC 1.1.1.399). Genes: G7068_03890 (A0A6G7XDJ5)
  (2R)-3-phosphoglycerate + NAD(+) = 3-phosphooxypyruvate + NADH + H(+) [RHEA:12641]
  (R)-2-hydroxyglutarate + NAD(+) = 2-oxoglutarate + NADH + H(+) [RHEA:49612]
Step 2 of 3: phosphoserine transaminase (EC 2.6.1.52). Genes: G7068_06950 (A0A6G7XEM6)
  O-phospho-L-serine + 2-oxoglutarate = 3-phosphooxypyruvate + L-glutamate [RHEA:14329]
  4-(phosphooxy)-L-threonine + 2-oxoglutarate = (R)-3-hydroxy-2-oxo-4-phosphooxybutanoate + L-glutamate [RHEA:16573]
Step 3 of 3: phosphoserine phosphatase (EC 3.1.3.3). Genes: serB (G7068_00695, A0A6G7XBF8)
  O-phospho-D-serine + H2O = D-serine + phosphate [RHEA:24873]
  O-phospho-L-serine + H2O = L-serine + phosphate [RHEA:21208]
